Amino acid metabolism > glutamate group amino acid biosynthesis > glutamate-derived amino acids > ornithine > N2-acetylornithine:glutamate acetyltransferase
Lotus japonicus, MapMan bin assignment (MapMan store resource 543)

Identifier: 4.1.1.1.5
Parent bin: Amino acid metabolism > glutamate group amino acid biosynthesis > glutamate-derived amino acids > ornithine

Genes assigned to this bin (1):
- lotjagi5g1v0068900
